Organism: Thomasclavelia cocleata. Proteins placed by automatic annotation (unreviewed entries).

Member: ribonucleoside-diphosphate reductase (EC 1.17.4.1). Genes: SAMN04489758_10454 (A0A1I0CXE9), SAMN04489758_10453 (A0A1I0CYV3)
  a 2'-deoxyribonucleoside 5'-diphosphate + [thioredoxin]-disulfide + H2O = a ribonucleoside 5'-diphosphate + [thioredoxin]-dithiol [RHEA:23252]

Pathway: DNA replication (genetic information processing) in Thomasclavelia cocleata.
